One subsystem of EMBL GEMs Paenibacillus odorifer DSM 15391, a genome-scale metabolic model of Paenibacillus odorifer DSM 15391: 77 reactions and 2 genes.
The model file names no subsystems; reactions are grouped by the subsystem or pathway that their identifiers have in BiGG, VMH, KEGG or MetaCyc, so a group may be only a fragment of its pathway.

1. (R)-Propane-1,2-diol transport via diffusion (extracellular to periplasm)
   (R)-Propane-1,2-diol [extracellular space] ⇌ (R)-Propane-1,2-diol [periplasm]

2. 23cAMP transport via diffusion (extracellular to periplasm)
   2',3'-Cyclic AMP [extracellular space] ⇌ 2',3'-Cyclic AMP [periplasm]

3. 23cCMP transport via diffusion (extracellular to periplasm)
   2',3'-Cyclic CMP [extracellular space] ⇌ 2',3'-Cyclic CMP [periplasm]

4. 23cGMP transport via diffusion (extracellular to periplasm)
   2',3'-Cyclic GMP [extracellular space] ⇌ 2',3'-Cyclic GMP [periplasm]

5. 23cUMP transport via diffusion (extracellular to periplasm)
   2',3'-Cyclic UMP [extracellular space] ⇌ 2',3'-Cyclic UMP [periplasm]

6. Acetate transport via diffusion (extracellular to periplasm)
   Acetate [extracellular space] ⇌ Acetate [periplasm]
   Genes: motB [WP_036679969_1]

7. Adenine transport via diffusion (extracellular to periplasm)
   Adenine [extracellular space] ⇌ Adenine [periplasm]

8. GlcNAc-anhMurNAc transport via diffusion (extracellular to periplasm)
   N-Acetyl-D-glucosamine(anhydrous)N-Acetylmuramic acid [extracellular space] ⇌ N-Acetyl-D-glucosamine(anhydrous)N-Acetylmuramic acid [periplasm]

9. L-aspartate transport via diffusion (extracellular to periplasm)
   L-Aspartate [extracellular space] ⇌ L-Aspartate [periplasm]

10. Butanesulfonate transport via diffusion (extracellular to periplasm)
   Butanesulfonate [extracellular space] ⇌ Butanesulfonate [periplasm]
   Genes: motB [WP_036679969_1]

11. Butyrate transport via diffusion (extracellular to periplasm)
   Butyrate (n-C4:0) [extracellular space] ⇌ Butyrate (n-C4:0) [periplasm]
   Genes: motB [WP_036679969_1]

12. Calcium (Ca+2) transport via diffusion (extracellular to periplasm), EC 3.6.3.8
   Calcium [extracellular space] ⇌ Calcium [periplasm]
   Genes: motB [WP_036679969_1]

13. Cadmium (Cd+2) transport via diffusion (extracellular to periplasm)
   Cadmium [extracellular space] ⇌ Cadmium [periplasm]
   Genes: motB [WP_036679969_1]

14. L-Cysteinylglycine transport via diffusion (extracellular to periplasm)
   Cys-Gly [extracellular space] ⇌ Cys-Gly [periplasm]

15. Chitobiose transport via diffusion (extracellular to periplasm)
   N,N'-diacetylchitobiose [extracellular space] ⇌ N,N'-diacetylchitobiose [periplasm]

16. Chloride (Cl-1) transport via diffusion (extracellular to periplasm)
   Chloride [extracellular space] ⇌ Chloride [periplasm]
   Genes: motB [WP_036679969_1]

17. CO2 transport via diffusion (extracellular to periplasm)
   CO2 [extracellular space] ⇌ CO2 [periplasm]
   Genes: motB [WP_036679969_1]

18. Cobalt (Co+2) transport via diffusion (extracellular to periplasm)
   Co2+ [extracellular space] ⇌ Co2+ [periplasm]
   Genes: motB [WP_036679969_1]

19. Copper (Cu+2) transport via diffusion (extracellular to periplasm)
   Cu2+ [extracellular space] ⇌ Cu2+ [periplasm]
   Genes: motB [WP_036679969_1]

20. L-cysteine transport via diffusion (extracellular to periplasm)
   L-Cysteine [extracellular space] ⇌ L-Cysteine [periplasm]

21. D-Alanine transport via diffusion (extracellular to periplasm)
   D-Alanine [extracellular space] ⇌ D-Alanine [periplasm]

22. D-arabinose transport via diffusion (extracellular to periplasm)
   D Arabinose [extracellular space] ⇌ D Arabinose [periplasm]
   Genes: PODO_RS12490 [WP_038570443_1]

23. Decanoate transport via diffusion (extracellular to periplasm)
   Decanoate (n-C10:0) [extracellular space] ⇌ Decanoate (n-C10:0) [periplasm]

24. Ethanesulfonate transport via diffusion (extracellular to periplasm)
   Ethanesulfonate [extracellular space] ⇌ Ethanesulfonate [periplasm]
   Genes: motB [WP_036679969_1]

25. Ethanol transport via diffusion (extracellular to periplasm)
   Ethanol [extracellular space] ⇌ Ethanol [periplasm]
   Genes: motB [WP_036679969_1]

26. Iron (II) transport via diffusion (extracellular to periplasm)
   Fe2+ [extracellular space] ⇌ Fe2+ [periplasm]
   Genes: motB [WP_036679969_1]

27. Iron (III) transport via diffusion (extracellular to periplasm)
   Fe3+ [extracellular space] ⇌ Fe3+ [periplasm]
   Genes: motB [WP_036679969_1]

28. Formate transport via diffusion (extracellular to periplasm)
   Formate [extracellular space] ⇌ Formate [periplasm]
   Genes: motB [WP_036679969_1]

29. Fructoselysine transporter via diffusion (extracellular)
   Fructoselysine [extracellular space] ⇌ Fructoselysine [periplasm]

30. D-fructose transport via diffusion (extracellular to periplasm)
   D-Fructose [extracellular space] ⇌ D-Fructose [periplasm]

31. Glycero-3-phosphoethanolamine transport via diffusion (extracellular to periplasm)
   Sn-Glycero-3-phosphoethanolamine [extracellular space] ⇌ Sn-Glycero-3-phosphoethanolamine [periplasm]

32. D-galactose transport via diffusion (extracellular to periplasm)
   D-Galactose [extracellular space] ⇌ D-Galactose [periplasm]

33. D-galacturonate transport via diffusion (extracellular to periplasm)
   D-Galacturonate [extracellular space] ⇌ D-Galacturonate [periplasm]
   Genes: motB [WP_036679969_1]

34. D-glucuronat transport via diffusion (extracellular to periplasm)
   D-Glucuronate [extracellular space] ⇌ D-Glucuronate [periplasm]
   Genes: motB [WP_036679969_1]

35. Glycerol-3-phosphate transport via diffusion (extracellular to periplasm)
   Glycerol 3-phosphate [extracellular space] ⇌ Glycerol 3-phosphate [periplasm]

36. Glycerol transport via diffusion (extracellular to periplasm)
   Glycerol [extracellular space] ⇌ Glycerol [periplasm]
   Genes: motB [WP_036679969_1]

37. Guanosine transport via diffusion (extracellular to periplasm)
   Guanosine [extracellular space] ⇌ Guanosine [periplasm]

38. H2O transport via diffusion (extracellular to periplasm)
   H2O [extracellular space] ⇌ H2O [periplasm]
   Genes: motB [WP_036679969_1] (can also be spontaneous)

39. Hydrogen transport via diffusion (extracellular to periplasm)
   H2 [extracellular space] ⇌ H2 [periplasm]
   Genes: motB [WP_036679969_1]

40. Proton transport via diffusion (extracellular to periplasm)
   H+ [extracellular space] ⇌ H+ [periplasm]
   Genes: motB [WP_036679969_1]

41. Hexanoate transport via diffusion (extracellular to periplasm)
   Hexanoate (n-C6:0) [extracellular space] ⇌ Hexanoate (n-C6:0) [periplasm]

42. Hypoxanthine transport via diffusion (extracellular to periplasm)
   Hypoxanthine [extracellular space] ⇌ Hypoxanthine [periplasm]
   Genes: motB [WP_036679969_1]

43. L-isoleucine transport via diffusion (extracellular to periplasm)
   L-Isoleucine [extracellular space] ⇌ L-Isoleucine [periplasm]
   Genes: motB [WP_036679969_1]

44. Isethionate transport via diffusion (extracellular to periplasm)
   Isethionic acid [extracellular space] ⇌ Isethionic acid [periplasm]
   Genes: motB [WP_036679969_1]

45. Potassium transport via diffusion (extracellular to periplasm)
   Potassium [extracellular space] ⇌ Potassium [periplasm]
   Genes: motB [WP_036679969_1]

46. L-alanyl-L-glutamate transport via diffusion (extracellular to periplasm)
   L-alanine-L-glutamate [extracellular space] ⇌ L-alanine-L-glutamate [periplasm]

47. L-leucine transport via diffusion (extracellular to periplasm)
   L-Leucine [extracellular space] ⇌ L-Leucine [periplasm]
   Genes: motB [WP_036679969_1]

48. L-lysine transport via diffusion (extracellular to periplasm)
   L-Lysine [extracellular space] ⇌ L-Lysine [periplasm]
   Genes: motB [WP_036679969_1]

49. Methanol transport via diffusion (extracellular to periplasm)
   Methanol [extracellular space] ⇌ Methanol [periplasm]
   Genes: motB [WP_036679969_1]

50. Magnesium (Mg+2) transport via diffusion (extracellular to periplasm)
   Magnesium [extracellular space] ⇌ Magnesium [periplasm]
   Genes: motB [WP_036679969_1]

51. Manganese (Mn+2) transport via diffusion (extracellular to periplasm)
   Mn2+ [extracellular space] ⇌ Mn2+ [periplasm]
   Genes: motB [WP_036679969_1]

52. Molybdate transport via diffusion (extracellular to periplasm)
   Molybdate [extracellular space] ⇌ Molybdate [periplasm]
   Genes: motB [WP_036679969_1]

53. Methanesulfonate transport via diffusion (extracellular to periplasm)
   Methanesulfonate [extracellular space] ⇌ Methanesulfonate [periplasm]
   Genes: motB [WP_036679969_1]

54. Nitrious oxide transport via diffusion (extracellular to periplasm)
   Nitrous oxide [extracellular space] ⇌ Nitrous oxide [periplasm]

55. Sodium transport via diffusion (extracellular to periplasm)
   Sodium [extracellular space] ⇌ Sodium [periplasm]
   Genes: motB [WP_036679969_1]

56. Ammonia transport via diffusion (extracellular to periplasm)
   Ammonium [extracellular space] ⇌ Ammonium [periplasm]
   Genes: motB [WP_036679969_1] (can also be spontaneous)

57. Nickel transport via diffusion (extracellular to periplasm)
   Nickel [extracellular space] ⇌ Nickel [periplasm]
   Genes: motB [WP_036679969_1]

58. Nitrite transport via diffusion (extracellular to periplasm)
   Nitrite [extracellular space] ⇌ Nitrite [periplasm]
   Genes: motB [WP_036679969_1]

59. Nitrate transport via diffusion (extracellular to periplasm)
   Nitrate [extracellular space] ⇌ Nitrate [periplasm]
   Genes: motB [WP_036679969_1]

60. Octanoate transport via diffusion (extracellular to periplasm)
   Octanoate (n-C8:0) [extracellular space] ⇌ Octanoate (n-C8:0) [periplasm]

61. Phosphate transport via diffusion (extracellular to periplasm)
   Phosphate [extracellular space] ⇌ Phosphate [periplasm]
   Genes: motB [WP_036679969_1]

62. Propionate transport via diffusion
   Propionate (n-C3:0) [extracellular space] ⇌ Propionate (n-C3:0) [periplasm]
   Genes: motB [WP_036679969_1]

63. 3-phenylpropionate transport via diffusion (extracellular to periplasm)
   Phenylpropanoate [extracellular space] ⇌ Phenylpropanoate [periplasm]

64. L-Prolinylglycine transport via diffusion (extracellular to periplasm)
   L-Prolinylglycine [extracellular space] ⇌ L-Prolinylglycine [periplasm]

65. Putrescine transport via diffusion (extracellular to periplasm)
   Putrescine [extracellular space] ⇌ Putrescine [periplasm]

66. Pyruvate transport via diffusion (extracellular to periplasm)
   Pyruvate [extracellular space] ⇌ Pyruvate [periplasm]
   Genes: motB [WP_036679969_1]

67. Raffinose transport transport via diffusion extracellular to periplasm
   Raffinose [extracellular space] ⇌ Raffinose [periplasm]
   Genes: PODO_RS12490 [WP_038570443_1]

68. Sulfite transport via diffusion (extracellular to periplasm)
   Sulfite [extracellular space] ⇌ Sulfite [periplasm]
   Genes: motB [WP_036679969_1]

69. Sulfate transport via diffusion (extracellular to periplasm)
   Sulfate [extracellular space] ⇌ Sulfate [periplasm]
   Genes: motB [WP_036679969_1]

70. Spermidine transport via diffusion (extracellular to periplasm)
   Spermidine [extracellular space] ⇌ Spermidine [periplasm]

71. Sulfoaceate transport via diffusion (extracellular to periplasm)
   Sulfoacetate [extracellular space] ⇌ Sulfoacetate [periplasm]
   Genes: motB [WP_036679969_1]

72. Taurine transport via diffusion (extracellular to periplasm)
   Taurine [extracellular space] ⇌ Taurine [periplasm]
   Genes: motB [WP_036679969_1]

73. Thiosulfate transport via diffusion (extracellular to periplasm)
   Thiosulfate [extracellular space] ⇌ Thiosulfate [periplasm]
   Genes: motB [WP_036679969_1]

74. Uracil transport via diffusion (extracellular to periplasm)
   Uracil [extracellular space] ⇌ Uracil [periplasm]

75. L-valine transport via diffusion (extracellular to periplasm)
   L-Valine [extracellular space] ⇌ L-Valine [periplasm]
   Genes: motB [WP_036679969_1]

76. L-xylulose transport via diffusion (extracellular to periplasm)
   L-Xylulose [extracellular space] ⇌ L-Xylulose [periplasm]

77. Zinc (Zn+2) transport via diffusion (extracellular to periplasm)
   Zinc [extracellular space] ⇌ Zinc [periplasm]
   Genes: motB [WP_036679969_1]

Subsystem: Transport, Outer Membrane Porin